Organism: Loigolactobacillus coryniformis subsp. torquens DSM 20004 = KCTC 3535. Proteins placed by automatic annotation (unreviewed entries).

Sub-pathway: 5-aminolevulinate from L-glutamyl-tRNA(Glu)
Step 1 of 2: glutamyl-tRNA reductase (EC 1.2.1.70). Genes: hemA (LC20004_04210, A0A2D1KM33)
  (S)-4-amino-5-oxopentanoate + tRNA(Glu) + NADP(+) = L-glutamyl-tRNA(Glu) + NADPH + H(+) [RHEA:12344]
Step 2 of 2: glutamate-1-semialdehyde 2,1-aminomutase (EC 5.4.3.8). Genes: hemL (LC20004_04225, A0A2D1KLZ7)
  (S)-4-amino-5-oxopentanoate = 5-aminolevulinate [RHEA:14265]

Sub-pathway: coproporphyrinogen-III from 5-aminolevulinate
Step 1 of 4: porphobilinogen synthase (EC 4.2.1.24). Genes: LC20004_04220 (A0A2D1KLZ0)
  2 5-aminolevulinate = porphobilinogen + 2 H2O + H(+) [RHEA:24064]

Pathway: protoporphyrin-IX biosynthesis (porphyrin-containing compound metabolism) in Loigolactobacillus coryniformis subsp. torquens DSM 20004 = KCTC 3535.
